Pathway: Other types of O-glycan biosynthesis - Schistocerca gregaria (desert locust)
KEGG pathway sgre00514
Organism: Schistocerca gregaria (desert locust) (Eukaryotes > Animals > Insects > other Insecta)
Projected from a reference pathway through KEGG orthologs, so not all of it need apply to this organism.
Class: Metabolism > Glycan biosynthesis and metabolism

O-linked glycosylation is the attachment of monosaccharides to the hydroxyl groups of amino acids, mostly serine and threonine, and is found in eukaryotes, archaea and bacteria. O-glycans exhibit diverse types of modifications where the innermost monosaccharide is N-acetylgalactosamine (map00512), mannose in mammals (map00515), and others (this map) including N-acetylglucosamine, fucose, glucose, galactose, mannose in yeast and arabinose in plants.

## Reactions
* UDP-alpha-D-galactose + Procollagen 5-hydroxy-L-lysine <=> UDP + 5-(D-Galactosyloxy)-L-lysine-procollagen (R03380, EC 2.4.1.50). Catalysed by collagen beta-1,O-galactosyltransferase: 126266731; lysyl hydroxylase/galactosyltransferase/glucosyltransferase: Plod (126295284).
* UDP-glucose + 5-(D-Galactosyloxy)-L-lysine-procollagen <=> UDP + 1,2-D-Glucosyl-5-D-(galactosyloxy)-L-lysine-procollagen (R04491, EC 2.4.1.66). Catalysed by lysyl hydroxylase/galactosyltransferase/glucosyltransferase: Plod.
* UDP-N-acetyl-D-galactosamine + [Protein]-L-serine <=> UDP + Tn antigen (R05907, EC 2.4.1.41). Catalysed by polypeptide N-acetylgalactosaminyltransferase: Pgant2 (126278177), Pgant7 (126279071), Pgant35A (126279085), Pgant6 (126281268), 126298822, 126335288, 126335291, Pgant9 (126354517).
* UDP-D-galactose + Tn antigen <=> UDP + Thomsen-Friedenreich antigen (R05908, EC 2.4.1.122). Catalysed by glycoprotein-N-acetylgalactosamine 3-beta-galactosyltransferase: 126354265.
* Dolichyl phosphate D-mannose + [Protein]-L-serine <=> Dolichyl phosphate + G13027 (R07620, EC 2.4.1.109). Catalysed by dolichyl-phosphate-mannose-protein mannosyltransferase: rt (126272214), twisted (126365823).
* UDP-D-xylose + G13051 <=> UDP + G03532 (R09290, EC 2.4.2.42). Catalysed by UDP-D-xylose:beta-D-glucoside alpha-1,3-D-xylosyltransferase: shams (126299488).
* GDP-L-fucose + [Protein]-L-serine <=> GDP + G13052 (R09295, EC 2.4.1.221). Catalysed by peptide-O-fucosyltransferase: 126271916, 126297887.
* UDP-N-acetyl-D-glucosamine + G13052 <=> UDP + G13053 (R09296, EC 2.4.1.222). Catalysed by fringe: 126270700.
* UDP-N-acetyl-D-glucosamine + [Protein]-L-serine <=> UDP + G12573 (R09304, EC 2.4.1.255). Catalysed by protein O-GlcNAc transferase: sxc (126365766); EGF domain-specific O-GlcNAc transferase: Eogt (126335372).
* UDP-D-glucose + [Protein]-L-serine <=> UDP + G13051 (R09315, EC 2.4.1.376). Catalysed by EGF-domain serine glucosyl/xylosyltransferase: 126299250.
* UDP-D-glucose + G13052 <=> UDP + G10981 (R09316, EC 2.4.1.-). Catalysed by UDP-glucose:O-linked fucose beta-1,3-glucosyltransferase: 126341671.
* UDP-D-glucuronate + Thomsen-Friedenreich antigen <=> UDP + Glucuronylated core 1 glycans (linear) (R12482, EC 2.4.1.135). Catalysed by beta-1,3-glucuronyltransferase P: 126297830, 126335109.
* UDP-D-xylose + G03532 <=> UDP + G10913 (R12637, EC 2.4.2.62). Catalysed by xylosyl alpha-1,3-xylosyltransferase: 126269433.

## Other genes on the map
* 126284564: alpha-(1,3)-fucosyltransferase 10-like [K09669; EC 2.4.1.221]
